L-proline degradation into L-glutamate in Actinoplanes xinjiangensis

Class: Amino-acid degradation. Proteins placed by automatic annotation (unreviewed entries).

Sub-pathway: L-glutamate from L-proline
Step 1 of 2: proline dehydrogenase (EC 1.5.5.2). Genes: BC793_12969 (A0A316ENM6)
  L-proline + a quinone = (S)-1-pyrroline-5-carboxylate + a quinol + H(+) [RHEA:23784]
